L-valine biosynthesis in Streptomyces caatingaensis

Class: Amino-acid biosynthesis. Proteins placed by automatic annotation (unreviewed entries).

Sub-pathway: L-valine from pyruvate
Step 1 of 4: acetolactate synthase (EC 2.2.1.6). Genes: AC230_18175 (A0A0K9XCC5), AC230_18170 (A0A0K9XCD3)
  2 pyruvate + H(+) = (2S)-2-acetolactate + CO2 [RHEA:25249]
Step 2 of 4: ketol-acid reductoisomerase (NADP(+)) (EC 1.1.1.86); ketol-acid reductoisomerase [NAD(P)(+)] (EC 1.1.1.383). Genes: ilvC (AC230_18180, A0A0K9XD75)
  (2R)-2,3-dihydroxy-3-methylbutanoate + NADP(+) = (2S)-2-acetolactate + NADPH + H(+) [RHEA:22068]
  (2R,3R)-2,3-dihydroxy-3-methylpentanoate + NADP(+) = (S)-2-ethyl-2-hydroxy-3-oxobutanoate + NADPH + H(+) [RHEA:13493]
Step 3 of 4: dihydroxy-acid dehydratase (EC 4.2.1.9). Genes: ilvD (AC230_12770, A0A0K9XH86)
  (2R,3R)-2,3-dihydroxy-3-methylpentanoate = (S)-3-methyl-2-oxopentanoate + H2O [RHEA:27694]
  (2R)-2,3-dihydroxy-3-methylbutanoate = 3-methyl-2-oxobutanoate + H2O [RHEA:24809]
Step 4 of 4: branched-chain-amino-acid transaminase (EC 2.6.1.42). Genes: AC230_18260 (A0A0K9XEJ9)
  L-isoleucine + 2-oxoglutarate = (S)-3-methyl-2-oxopentanoate + L-glutamate [RHEA:24801]
  L-leucine + 2-oxoglutarate = 4-methyl-2-oxopentanoate + L-glutamate [RHEA:18321]
  L-valine + 2-oxoglutarate = 3-methyl-2-oxobutanoate + L-glutamate [RHEA:24813]
